Serine biosynthesis in Picrophilus oshimae DSM 9789 DSM 9790

Genome GCF_000008265.1 (Thermoplasmatota); 3 of 4 orthologous groups present.

- SerA, Phosphoglycerate dehydrogenase (COG0111; EC 1.1.1.95): PTO_RS01980 (WP_011177173.1, 299 aa)
- SerB, Phosphoserine phosphatase (COG0560; EC 3.1.3.3): PTO_RS04105 (WP_011177577.1, 204 aa), PTO_RS07145 (WP_011178166.1, 210 aa)
- GlyA, Glycine/serine hydroxymethyltransferase (COG0112; EC 2.1.2.1): PTO_RS03235 (WP_011177412.1, 433 aa), PTO_RS04540 (WP_011177659.1, 377 aa)
Not found in this genome: SerC (COG1932)
